Organism: Polaribacter porphyrae. Proteins placed by automatic annotation (unreviewed entries).

Sub-pathway: 1-deoxy-D-xylulose 5-phosphate from D-glyceraldehyde 3-phosphate and pyruvate
Step 1 of 1: 1-deoxy-D-xylulose-5-phosphate synthase (EC 2.2.1.7). Genes: dxs (BTO18_09890, A0A2S7WQ72)
  D-glyceraldehyde 3-phosphate + pyruvate + H(+) = 1-deoxy-D-xylulose 5-phosphate + CO2 [RHEA:12605]

Pathway: 1-deoxy-D-xylulose 5-phosphate biosynthesis (metabolic intermediate biosynthesis) in Polaribacter porphyrae.
